Glyoxylate and dicarboxylate metabolism - Sphingomonas nostoxanthinifaciens
KEGG pathway snos00630
Organism: Sphingomonas nostoxanthinifaciens (Prokaryotes > Bacteria > Alphaproteobacteria > Sphingomonas)
Genes are placed on KEGG's reference pathway by orthology. The organism may not use every step.
Only part of this genome's gene assignments is listed here.
Class: Metabolism > Carbohydrate metabolism

Glyoxylate cycle (module M00012, partly present)
1. Acetyl-CoA + Oxaloacetate <=> Citrate. Reaction R00351.
2. Citrate <=> cis-Aconitate. Citrate <=> cis-Aconitate + H2O (R01325, EC 4.2.1.3). Catalysed by aconitate hydratase A / 2-methylisocitrate dehydratase: acnA (K8P63_00185).
3. cis-Aconitate <=> Isocitrate. Isocitrate <=> cis-Aconitate + H2O (R01900, EC 4.2.1.3). Catalysed by aconitate hydratase A / 2-methylisocitrate dehydratase: acnA.
4. Isocitrate => Glyoxylate. Reaction R00479.
5. Acetyl-CoA + Glyoxylate <=> (S)-Malate. (S)-Malate + CoA <=> Acetyl-CoA + H2O + Glyoxylate (R00472, EC 2.3.3.9). Catalysed by malate synthase: K8P63_07195.
6. (S)-Malate <=> Oxaloacetate. (S)-Malate + NAD+ <=> Oxaloacetate + NADH + H+ (R00342, EC 1.1.1.37). Catalysed by malate dehydrogenase: mdh (K8P63_07645).

Further reactions
* Acetyl-CoA => Acetoacetyl-CoA. 2 Acetyl-CoA <=> CoA + Acetoacetyl-CoA (R00238, EC 2.3.1.9). Catalysed by acetyl-CoA C-acetyltransferase: K8P63_13605, K8P63_15680.
* Acetoacetyl-CoA => (R)-3-Hydroxybutanoyl-CoA. (R)-3-Hydroxybutanoyl-CoA + NADP+ <=> Acetoacetyl-CoA + NADPH + H+ (R01977, EC 1.1.1.36). Catalysed by acetoacetyl-CoA reductase: phbB (K8P63_17650).
* Hydrogen peroxide => Oxygen. 2 Hydrogen peroxide <=> Oxygen + 2 H2O (R00009, EC 1.11.1.6). Catalysed by catalase: K8P63_15855.
* Glycine => L-Serine. 5,10-Methylenetetrahydrofolate + Glycine + H2O <=> Tetrahydrofolate + L-Serine (R00945, EC 2.1.2.1). Catalysed by glycine hydroxymethyltransferase: K8P63_19795.
* Hydroxypyruvate => D-Glycerate. D-Glycerate + NAD+ <=> Hydroxypyruvate + NADH + H+ (R01388, EC 1.1.1.81). Catalysed by glyoxylate/hydroxypyruvate reductase: K8P63_09175, K8P63_15550.
* Hydroxypyruvate => D-Glycerate. D-Glycerate + NADP+ <=> Hydroxypyruvate + NADPH + H+ (R01392, EC 1.1.1.79, 1.1.1.81). Catalysed by glyoxylate/hydroxypyruvate reductase: K8P63_09175, K8P63_15550.
* Glycine => Ammonia. Glycine + Tetrahydrofolate + NAD+ <=> 5,10-Methylenetetrahydrofolate + Ammonia + CO2 + NADH + H+ (R01221, EC 1.4.1.27). Catalysed by glycine cleavage system P protein (glycine dehydrogenase) subunit 1: gcvPA (K8P63_10120); glycine cleavage system P protein (glycine dehydrogenase) subunit 2: gcvPB (K8P63_10125); dihydrolipoyl dehydrogenase: K8P63_06160, lpdA (K8P63_07675), lpdA (K8P63_19455); glycine cleavage system T protein (aminomethyltransferase): gcvT (K8P63_10110); glycine cleavage system H protein: gcvH (K8P63_10115).
* Glycolate <=> Glyoxylate. Glycolate + NADP+ <=> Glyoxylate + NADPH + H+ (R00465, EC 1.1.1.79). Catalysed by glyoxylate/hydroxypyruvate reductase: K8P63_09175, K8P63_15550.
* L-Glutamate => L-Glutamine. ATP + L-Glutamate + Ammonia <=> ADP + Orthophosphate + L-Glutamine (R00253, EC 6.3.1.2). Catalysed by glutamine synthetase: glnA (K8P63_14420).
* Hydroxypyruvate <=> 2-Hydroxy-3-oxopropanoate (R01394, EC 5.3.1.22). Catalysed by hydroxypyruvate isomerase: K8P63_07210.
* D-Glycerate => 2-Phospho-D-glycerate. D-Glycerate + ATP <=> 2-Phospho-D-glycerate + ADP (R08572, EC 2.7.1.165). Catalysed by glycerate 2-kinase: K8P63_07215.
* Acetate => Acetyl-CoA. ATP + Acetate + CoA <=> AMP + Diphosphate + Acetyl-CoA (R00235, EC 6.2.1.1). Catalysed by acetyl-CoA synthetase: acs (K8P63_01710).
* 4-Hydroxy-2-oxoglutarate <=> Pyruvate + Glyoxylate (R00470, EC 4.1.3.42). Catalysed by 2-dehydro-3-deoxyphosphogluconate aldolase / (4S)-4-hydroxy-2-oxoglutarate aldolase: eda (K8P63_20210).

Modules complete in this genome
* Glycine cleavage system (M00621)
